Peptidoglycan recycling in Candidatus Pantoea floridensis

Class: Cell wall biogenesis. Proteins placed by automatic annotation (unreviewed entries).

Member: anhydro-N-acetylmuramic acid kinase (EC 2.7.1.170). Genes: anmK (SAMN06273570_0070, A0A286BLL0)
  1,6-anhydro-N-acetyl-beta-muramate + ATP + H2O = N-acetyl-D-muramate 6-phosphate + ADP + H(+) [RHEA:24952]
Member: N-acetylmuramic acid 6-phosphate etherase (EC 4.2.1.126). Genes: murQ (SAMN06273570_1418, A0A286BSG2)
  N-acetyl-D-muramate 6-phosphate + H2O = N-acetyl-D-glucosamine 6-phosphate + (R)-lactate [RHEA:26410]
Member: UDP-N-acetylmuramate L-alanyl-gamma-D-glutamyl-meso-2,6-diaminoheptanedioate ligase (EC 6.3.2.45). Genes: mpl (SAMN06273570_2336, A0A286BV03)
  UDP-N-acetyl-alpha-D-muramate + L-alanyl-gamma-D-glutamyl-meso-2,6-diaminopimelate + ATP = UDP-N-acetyl-alpha-D-muramoyl-L-alanyl-gamma-D-glutamyl-meso-2,6-diaminopimelate + ADP + phosphate + H(+) [RHEA:29563]
Other members. Genes: nagZ (SAMN06273570_0256, A0A286BMQ0)
